methylglyoxal degradation I

Organism: Oryza punctata
Source: OpunctataCyc enzyme list, placed on PMN pathways by enzyme name (computationally predicted pathway/genome database)

Identifier: PWY-5386
Pathway class: Methylglyoxal Detoxification
Linked pathways: pyruvate -> pyruvate decarboxylation to acetyl CoA; methylglyoxal -> L-threonine degradation III (to methylglyoxal)
Evidence in the reference record: experimental

Summary (from the reference record of this pathway):
General Information: The glyoxalase system consists of two enzymes, lactoylglutathione lyase (glyoxalase I, EC 4.4.1.5) and hydroxyacylglutathione hydrolase (glyoxalase II, EC 3.1.2.6) that act coordinately to convert a variety of α-keto aldehydes into hydroxyacids in the presence of glutathione. Glyoxalase I, a Zn(II) or Ni(II) metalloprotein, is capable of forming (2-hydroxyacyl)-glutathione from a variety of α-ketoaldehydes in the presence of glutathione. These glutathione thiolesters are then hydrolyzed by glyoxalase II to form free hydroxyacids and simultaneously regenerate glutathione. The glyoxalase system has been found in all organisms studied to date; however, its exact role in the cell has still not been clearly defined. Although glyoxalase I and II can utilize a number of 2-oxoaldehydes, the primary physiological substrate of the glyoxalase system appears to be methylglyoxal (MG), a cytotoxic compound formed primarily as a byproduct of carbohydrate and lipid metabolism [PMID 2021650, 7213621, 8805566]. MG is both mutagenic and cytotoxic: it reacts with DNA to form modified guanylate residues and interstrand crosslinks; MG also reacts with proteins to form glycosylamine derivatives of arginine and lysine and hemithioacetals with cysteines. Therefore it has been postulated that one of the main roles of the glyoxalase system is the glutathione-based detoxification of MG.

Reaction steps:
1. methylglyoxal + glutathione => (R)-S-lactoylglutathione (EC 4.4.1.5; GLYOXI-RXN)
   enzyme: glyoxalase I, encoded by OPUNC08G11190, OPUNC09G05970, OPUNC09G06480, OPUNC10G07010, OPUNC10G07040, OPUNC10G07470, OPUNC02G10830, OPUNC02G10970, OPUNC02G16540, OPUNC11G01140, OPUNC12G01150, OPUNC03G09770, OPUNC12G07270, OPUNC03G25740, OPUNC04G02650, OPUNC04G17810, OPUNC04G26670, OPUNC05G06000, OPUNC05G06100, OPUNC05G06680, OPUNC05G07310, OPUNC05G08880, OPUNC06G14550, OPUNC06G16930, OPUNC01G16510, OPUNC08G05200
   follows step 2
2. (R)-S-lactoylglutathione + H2O => H+ + glutathione + (R)-lactate (EC 3.1.2.6; GLYOXII-RXN)
   enzyme: Hydroxyacylglutathione hydrolase, encoded by OPUNC09G14900, OPUNC02G35430, OPUNC03G15680
3. a ubiquinone + (R)-lactate [in] => a ubiquinol + pyruvate [in] (EC 1.1.5.12; DLACTDEHYDROGFAD-RXN; location: inner membrane (sensu Gram-negative Bacteria))
   enzyme: D-lactate dehydrogenase (quionone), encoded by OPUNC07G03860

Genes (30): OPUNC08G11190, OPUNC09G05970, OPUNC09G06480, OPUNC10G07010, OPUNC10G07040, OPUNC10G07470, OPUNC02G10830, OPUNC02G10970, OPUNC02G16540, OPUNC11G01140, OPUNC12G01150, OPUNC03G09770, OPUNC12G07270, OPUNC03G25740, OPUNC04G02650, OPUNC04G17810, OPUNC04G26670, OPUNC05G06000, OPUNC05G06100, OPUNC05G06680, OPUNC05G07310, OPUNC05G08880, OPUNC06G14550, OPUNC06G16930, OPUNC01G16510, OPUNC08G05200, OPUNC09G14900, OPUNC02G35430, OPUNC03G15680, OPUNC07G03860
